A KEGG organism pathway
Organism: Spiroplasma alleghenense (Prokaryotes > Bacteria > Mycoplasmatota > Spiroplasma)
Projected from a reference pathway through KEGG orthologs, so not all of it need apply to this organism.

## Reactions
- Daidzin => Daidzein. Daidzin + H2O <=> Daidzein + beta-D-Glucose (R13051, EC 3.2.1.21). Catalysed by beta-glucosidase: bglX (SALLE_v1c09870).
- Genistin => Genistein. Genistin + H2O <=> Genistein + beta-D-Glucose (R13052, EC 3.2.1.21). Catalysed by beta-glucosidase: bglX.
- Isoquercitrin => Quercetin. Isoquercitrin + H2O <=> Quercetin + beta-D-Glucose (R13065, EC 3.2.1.21). Catalysed by beta-glucosidase: bglX.
- Naringenin 7-O-beta-D-glucoside => Naringenin. Naringenin 7-O-beta-D-glucoside + H2O <=> Naringenin + beta-D-Glucose (R13081, EC 3.2.1.21). Catalysed by beta-glucosidase: bglX.

This pathway is Degradation of flavonoids - Spiroplasma alleghenense.
KEGG pathway salx00946
Class: Metabolism > Biosynthesis of other secondary metabolites

Flavonoids are polyphenolic compounds with the C6-C3-C6 skeleton structure. Natural flavonoids, including their O-glycoside and C-glycoside forms, are synthesized as plant secondary metabolites and thus ubiquitously found in foods of plant origin. Because of the potential health benefits of dietary flavonoids, there has been much interest in characterizing the involvement of gut microbiome and identifying key metabolites and their interactions. For example, equol metabolized from soy products is known to have estrogenic activity.
